UDP-N-acetyl-alpha-D-glucosamine biosynthesis in Actinoplanes lutulentus

Class: Nucleotide-sugar biosynthesis. Proteins placed by automatic annotation (unreviewed entries).

Sub-pathway: UDP-N-acetyl-alpha-D-glucosamine from N-acetyl-alpha-D-glucosamine 1-phosphate
Step 1 of 1: UDP-N-acetylglucosamine diphosphorylase (EC 2.7.7.23); glucosamine-1-phosphate N-acetyltransferase (EC 2.3.1.157). Genes: glmU (B0I29_106302, A0A327ZCI1)
  N-acetyl-alpha-D-glucosamine 1-phosphate + UTP + H(+) = UDP-N-acetyl-alpha-D-glucosamine + diphosphate [RHEA:13509]
  alpha-D-glucosamine 1-phosphate + acetyl-CoA = N-acetyl-alpha-D-glucosamine 1-phosphate + CoA + H(+) [RHEA:13725]
